Organism: Pseudonocardia petroleophila. Proteins placed by automatic annotation (unreviewed entries).

Sub-pathway: CoA from (R)-pantothenate
Step 1 of 5: pantothenate kinase (EC 2.7.1.33). Genes: coaA (H6H00_23985, A0A7G7MEI2), coaX (H6H00_09965, A0A7G7MN24)
  (R)-pantothenate + ATP = (R)-4'-phosphopantothenate + ADP + H(+) [RHEA:16373]
Step 3 of 5: phosphopantothenoylcysteine decarboxylase (EC 4.1.1.36); phosphopantothenate--cysteine ligase (CTP) (EC 6.3.2.5). Genes: coaBC (H6H00_22705, A0A7G7MDW7)
  N-[(R)-4-phosphopantothenoyl]-L-cysteine + H(+) = (R)-4'-phosphopantetheine + CO2 [RHEA:16793]
  (R)-4'-phosphopantothenate + L-cysteine + CTP = N-[(R)-4-phosphopantothenoyl]-L-cysteine + CMP + diphosphate + H(+) [RHEA:19397]
Step 4 of 5: pantetheine-phosphate adenylyltransferase (EC 2.7.7.3). Genes: coaD (H6H00_31310, A0A7G7MI40)
  (R)-4'-phosphopantetheine + ATP + H(+) = 3'-dephospho-CoA + diphosphate [RHEA:19801]
Step 5 of 5: dephospho-CoA kinase (EC 2.7.1.24). Genes: coaE (H6H00_25795, A0A7G7MFD7)
  3'-dephospho-CoA + ATP = ADP + CoA + H(+) [RHEA:18245]

Pathway: coenzyme A biosynthesis (cofactor biosynthesis) in Pseudonocardia petroleophila.
